7-cyano-7-deazaguanine biosynthesis in Pedobacter endophyticus

Class: Purine metabolism. Proteins placed by automatic annotation (unreviewed entries).

Member: 6-carboxytetrahydropterin synthase (EC 4.1.2.50). Genes: IZT61_12790 (A0A7U3Q3Q8)
  7,8-dihydroneopterin 3'-triphosphate + H2O = 6-carboxy-5,6,7,8-tetrahydropterin + triphosphate + acetaldehyde + 2 H(+) [RHEA:27966]
Member: 7-carboxy-7-deazaguanine synthase (EC 4.3.99.3). Genes: queE (IZT61_03140, A0A7S9L0M9)
  6-carboxy-5,6,7,8-tetrahydropterin + H(+) = 7-carboxy-7-carbaguanine + NH4(+) [RHEA:27974]
